Quorum sensing - Halobacillus shinanisalinarum
KEGG pathway hshi02024
Organism: Halobacillus shinanisalinarum (Prokaryotes > Bacteria > Bacilli > Halobacillus)
Genes are placed on KEGG's reference pathway by orthology. The organism may not use every step.
Class: Cellular Processes > Cellular community - prokaryotes

Quorum sensing (QS) is a regulatory system that allows bacteria to share information about cell density and adjust gene expression accordingly. All QS bacteria produce and release chemical signal molecules called autoinducers (AIs) that increase in concentration as a function of cell density. The most commonly studied AIs belong to one of the following three categories: acylated homoserine lactones, also referred to as AI-1, used by Gram-negative bacteria; peptide signals, used by Gram-positive bacteria; and AI-2, used by both Gram-negative and Gram-positive bacteria. QS can be divided into at least 4 steps: production of AIs by the bacterial cell; release of AIs, either actively or passively, into the surrounding environment; recognition of AIs by specific receptors; and leading to changes in gene regulation once they exceed a threshold concentration. The processes controlled by QS include virulence, competence, conjugation, antibiotic production, motility, sporulation, and biofilm formation.

Interactions and regulation (reference wiring, genes placed by orthology):
  Key: -> activation, -| inhibition, => induced expression, =| repressed expression, --- binding, -+- dissociation, ..> indirect effect, -/- lost interaction, ... state change.
  MUO14_19465 [luxS] is linked to R-THMF (relation type not given)
  MUO14_03620 [comP] -> MUO14_03615 [comA] (phosphorylation)
  MUO14_08650 [spo0F] -> spo0A (phosphorylation)
  MUO14_02405 [spo0B] -> spo0A (phosphorylation)

Genes:
  MUO14_19465: S-ribosylhomocysteine lyase [K07173; EC 4.4.1.21]
  hfq (MUO14_23890): RNA chaperone Hfq [K03666]
  trpE (MUO14_19275): anthranilate synthase component I [K01657; EC 4.1.3.27]
  MUO14_14620: ABC transporter substrate-binding protein [K02055]
  MUO14_14610: ABC transporter permease subunit [K02053]
  MUO14_14615: ABC transporter permease subunit [K02054]
  MUO14_14605: ABC transporter ATP-binding protein [K02052]
  MUO14_06600: ABC transporter substrate-binding protein [K01999]
  MUO14_06620: branched-chain amino acid ABC transporter permease [K01997]
  MUO14_06615: branched-chain amino acid ABC transporter permease [K01998]
  MUO14_06610: ABC transporter ATP-binding protein [K01995]
  MUO14_06605: ABC transporter ATP-binding protein [K01996]
  MUO14_02770: N-acyl homoserine lactonase family protein [K13075; EC 3.1.1.81]
  MUO14_03680: AMP-binding protein [K01897; EC 6.2.1.3]
  MUO14_06540: long-chain fatty acid--CoA ligase [K01897; EC 6.2.1.3]
  MUO14_15890: long-chain fatty acid--CoA ligase [K01897; EC 6.2.1.3]
  MUO14_20600: fatty acid--CoA ligase family protein [K01897; EC 6.2.1.3]
  ribD (MUO14_09045): bifunctional diaminohydroxyphosphoribosylaminopyrimidine deaminase/5-amino-6-(5-phosphoribosylamino)uracil reductase RibD [K11752; EC 3.5.4.26, 1.1.1.193]
  MUO14_17340: DMT family transporter [K09936]
  MUO14_11550: peptide ABC transporter substrate-binding protein [K15580]
  MUO14_15705: peptide ABC transporter substrate-binding protein [K15580]
  MUO14_16975: peptide ABC transporter substrate-binding protein [K15580]
  MUO14_18485: peptide ABC transporter substrate-binding protein [K15580]
  MUO14_20850: peptide ABC transporter substrate-binding protein [K15580]
  MUO14_20855: ABC transporter permease [K15581]
  MUO14_20860: ABC transporter permease [K15582]
  MUO14_20865: ABC transporter ATP-binding protein [K15583]
  MUO14_20870: ATP-binding cassette domain-containing protein [K10823]
  MUO14_07345: ABC transporter substrate-binding protein [K02035]
  MUO14_18725: glutathione ABC transporter substrate-binding protein [K02035]
  MUO14_07340: ABC transporter permease [K02033]
  MUO14_18715: ABC transporter permease [K02033]
  MUO14_22425: ABC transporter permease subunit [K02033]
  MUO14_07335: ABC transporter permease [K02034]
  MUO14_08860: ABC transporter permease [K02034]
  MUO14_18720: ABC transporter permease [K02034]
  MUO14_18730: ABC transporter ATP-binding protein [K02031]
  MUO14_07325: ATP-binding cassette domain-containing protein [K02032]
  MUO14_18735: dipeptide ABC transporter ATP-binding protein [K02032]
  MUO14_15755: tagatose 1,6-diphosphate aldolase [K01635; EC 4.1.2.40]
  spoIIIJ (MUO14_11715): YidC family membrane integrase SpoIIIJ [K03217]
  MUO14_03620: hypothetical protein [K07680; EC 2.7.13.3]
  MUO14_03615: response regulator transcription factor [K07691]
  MUO14_20610: competence protein ComK [K02250]
  secDF (MUO14_02295): protein translocase subunit SecDF [K12257]
  secE (MUO14_12445): preprotein translocase subunit SecE [K03073]
  secG (MUO14_05005): preprotein translocase subunit SecG [K03075]
  secY (MUO14_12620): preprotein translocase subunit SecY [K03076]
  yajC (MUO14_02325): preprotein translocase subunit YajC [K03210]
  secA (MUO14_05355): preprotein translocase subunit SecA [K03070; EC 7.4.2.8]
  ftsY (MUO14_22895): signal recognition particle-docking protein FtsY [K03110]
  ffh (MUO14_22905): signal recognition particle protein [K03106; EC 3.6.5.4]
  MUO14_05485: response regulator transcription factor [K07692]
  MUO14_09525: response regulator transcription factor [K07692]
  MUO14_08650: response regulator [K02490]
  MUO14_02405: Spo0B domain-containing protein [K06375; EC 2.7.-.-]
  spo0A (MUO14_01405): sporulation transcription factor Spo0A [K07699]
  MUO14_06820: M4 family metallopeptidase [K08777; EC 3.4.24.-]
  MUO14_06810: helix-turn-helix domain-containing protein [K20480]
  MUO14_10115: helix-turn-helix transcriptional regulator [K20480]
